Organism: Pseudidiomarina insulisalsae. Proteins placed by automatic annotation (unreviewed entries).

Sub-pathway: UDP-alpha-D-glucuronate from UDP-alpha-D-glucose
Step 1 of 1: UDP-glucose 6-dehydrogenase (EC 1.1.1.22). Genes: CWI71_04080 (A0A432YNN6)
  UDP-alpha-D-glucose + 2 NAD(+) + H2O = UDP-alpha-D-glucuronate + 2 NADH + 3 H(+) [RHEA:23596]

Pathway: UDP-alpha-D-glucuronate biosynthesis (nucleotide-sugar biosynthesis) in Pseudidiomarina insulisalsae.
